Ribosome 50S subunit in Haloferax volcanii DS2

Genome GCF_000025685.1 (Euryarchaeota); 18 of 33 orthologous groups present.

- RplA, Ribosomal protein L1 (COG0081): HVO_RS18025 (WP_004043003.1, 212 aa)
- RplB, Ribosomal protein L2 (COG0090): HVO_RS17065 (WP_004042612.1, 241 aa)
- RplC, Ribosomal protein L3 (COG0087): HVO_RS17080 (WP_004042618.1, 338 aa)
- RplD, Ribosomal protein L4 (COG0088): HVO_RS17075 (WP_004042616.1, 248 aa)
- RplE, Ribosomal protein L5 (COG0094): HVO_RS17015 (WP_004042589.1, 172 aa)
- RplF, Ribosomal protein L6P/L9E (COG0097): HVO_RS17000 (WP_004042575.1, 178 aa)
- RplJ, Ribosomal protein L10 (COG0244): HVO_RS18020 (WP_004043002.1, 348 aa)
- RplK, Ribosomal protein L11 (COG0080): HVO_RS18030 (WP_004043005.1, 159 aa)
- RplM, Ribosomal protein L13 (COG0102): HVO_RS18130 (WP_004043024.1, 145 aa)
- RplN, Ribosomal protein L14 (COG0093): HVO_RS17030 (WP_004042597.1, 132 aa)
- RplO, Ribosomal protein L15 (COG0200): HVO_RS16970 (WP_004042560.1, 165 aa)
- RplP, Ribosomal protein L16/L10AE (COG0197): HVO_RS07045 (WP_004044437.1, 176 aa)
- RplR, Ribosomal protein L18 (COG0256): HVO_RS16985 (WP_004042567.1, 184 aa)
- RplV, Ribosomal protein L22 (COG0091): HVO_RS17055 (WP_004042608.1, 153 aa)
- RplW, Ribosomal protein L23 (COG0089): HVO_RS17070 (WP_004042614.1, 83 aa)
- RplX, Ribosomal protein L24 (COG0198): HVO_RS17025 (WP_004042593.1, 118 aa)
- RpmC, Ribosomal protein L29 (COG0255): HVO_RS17045 (WP_004042603.1, 70 aa)
- RpmD, Ribosomal protein L30/L7E (COG1841): HVO_RS16975 (WP_004042563.1, 154 aa)
Not found in this genome: RplI (COG0359), RplL (COG0222), RplQ (COG0203), RplS (COG0335), RplT (COG0292), RplU (COG0261), RplY (COG1825), RpmA (COG0211), RpmB (COG0227), RpmE (COG0254), RpmF (COG0333), RpmG (COG0267), RpmH (COG0230), RpmI (COG0291), RpmJ (COG0257)
